A KEGG organism pathway
Organism: Vitis vinifera (wine grape) (Eukaryotes > Plants > Eudicots > Grape family)
Derived from the reference map by orthology, which does not show that the pathway is active here.

Reaction sequence 1 (genes listed for only part of it):
1. Campesterol => 22alpha-Hydroxy-campesterol. Campesterol + Oxygen + [Reduced NADPH---hemoprotein reductase] <=> 22alpha-Hydroxy-campesterol + [Oxidized NADPH---hemoprotein reductase] + H2O (R07445, EC 1.14.14.178). Catalysed by steroid 22S-hydroxylase: 100241065; steroid 22S-hydroxylase: 100245690, 100257922.
2. 22alpha-Hydroxy-campesterol => (22S)-22-Hydroxycampest-4-en-3-one. 22alpha-Hydroxy-campesterol + [Reduced NADPH---hemoprotein reductase] + Oxygen <=> (22S)-22-Hydroxycampest-4-en-3-one + [Oxidized NADPH---hemoprotein reductase] + 2 H2O (R07446, EC 1.14.19.79). Catalysed by 3beta,22alpha-dihydroxysteroid 3-dehydrogenase: 100258692.
3. (22S)-22-Hydroxycampest-4-en-3-one => 22alpha-Hydroxy-5alpha-campestan-3-one. (22S)-22-Hydroxycampest-4-en-3-one + NADPH + H+ <=> 22alpha-Hydroxy-5alpha-campestan-3-one + NADP+ (R07447, EC 1.3.1.22). Catalysed by steroid 5-alpha-reductase: 100261294.
4. 22alpha-Hydroxy-5alpha-campestan-3-one => 3-Dehydro-6-deoxoteasterone. 22alpha-Hydroxy-5alpha-campestan-3-one + [Reduced NADPH---hemoprotein reductase] + Oxygen <=> 3-Dehydro-6-deoxoteasterone + [Oxidized NADPH---hemoprotein reductase] + H2O (R07791, EC 1.14.14.147). Catalysed by 3-epi-6-deoxocathasterone 23-monooxygenase: 100259060; 3-epi-6-deoxocathasterone 23-monooxygenase: 100259945.
5. 3-Dehydro-6-deoxoteasterone <=> 6-Deoxotyphasterol. Reaction R07473. No gene is listed for this step.
6. 6-Deoxotyphasterol => 6-Deoxocastasterone. 6-Deoxotyphasterol + NADPH + H+ + Oxygen <=> 6-Deoxocastasterone + NADP+ + H2O (R07474, EC 1.14.-.-). Catalysed by typhasterol/6-deoxotyphasterol 2alpha-hydroxylase: 100263428.
7. 6-Deoxocastasterone => 6alpha-Hydroxycastasterone. 6-Deoxocastasterone + Oxygen + [Reduced NADPH---hemoprotein reductase] <=> 6alpha-Hydroxycastasterone + H2O + [Oxidized NADPH---hemoprotein reductase] (R07450, EC 1.14.14.179). Catalysed by brassinosteroid 6-oxygenase: BR6OX1 (100232983), 100257818, 100262943.
8. 6alpha-Hydroxycastasterone => Castasterone. 6alpha-Hydroxycastasterone + Oxygen + [Reduced NADPH---hemoprotein reductase] <=> Castasterone + 2 H2O + [Oxidized NADPH---hemoprotein reductase] (R07451, EC 1.14.14.179). Catalysed by brassinosteroid 6-oxygenase: BR6OX1, 100257818, 100262943.

Further reactions:
- Campest-4-en-3-one => 5alpha-Campestan-3-one. Campest-4-en-3-one + NADPH + H+ <=> 5alpha-Campestan-3-one + NADP+ (R07429, EC 1.3.1.22). Catalysed by steroid 5-alpha-reductase: 100261294.
- 5alpha-Campestan-3-one => 22alpha-Hydroxy-5alpha-campestan-3-one. 5alpha-Campestan-3-one + Oxygen + [Reduced NADPH---hemoprotein reductase] <=> 22alpha-Hydroxy-5alpha-campestan-3-one + [Oxidized NADPH---hemoprotein reductase] + H2O (R07453, EC 1.14.14.178). Catalysed by steroid 22S-hydroxylase: 100241065; steroid 22S-hydroxylase: 100245690, 100257922.
- 6-Deoxocathasterone => 6-Deoxoteasterone. 6-Deoxocathasterone + Oxygen <=> 6-Deoxoteasterone + H2O (R07448, EC 1.14.-.-). Catalysed by 3-epi-6-deoxocathasterone 23-monooxygenase: 100259060; 3-epi-6-deoxocathasterone 23-monooxygenase: 100259945.
- 3-Dehydro-6-deoxoteasterone => 3-Dehydroteasterone. 3-Dehydro-6-deoxoteasterone + 2 Oxygen + 2 [Reduced NADPH---hemoprotein reductase] <=> 3-Dehydroteasterone + 3 H2O + 2 [Oxidized NADPH---hemoprotein reductase] (R07457, EC 1.14.14.179). Catalysed by brassinosteroid 6-oxygenase: BR6OX1, 100257818, 100262943.
- Typhasterol => Castasterone. Typhasterol + NADPH + H+ + Oxygen <=> Castasterone + NADP+ + H2O (R07470, EC 1.14.-.-). Catalysed by typhasterol/6-deoxotyphasterol 2alpha-hydroxylase: 100263428.
- Brassinolide <=> 26-Hydroxybrassinolide (R09762, EC 1.14.-.-). Catalysed by PHYB activation tagged suppressor 1: 100245678, 100263507.
- Castasterone <=> 26-Hydroxycastasterone (R09761, EC 1.14.-.-). Catalysed by PHYB activation tagged suppressor 1: 100245678, 100263507.
- 6-Deoxoteasterone => Teasterone. 6-Deoxoteasterone + 2 Oxygen + 2 [Reduced NADPH---hemoprotein reductase] <=> Teasterone + 3 H2O + 2 [Oxidized NADPH---hemoprotein reductase] (R07455, EC 1.14.14.179). Catalysed by brassinosteroid 6-oxygenase: BR6OX1, 100257818, 100262943.
- 6-Deoxoteasterone <=> 3-Dehydro-6-deoxoteasterone. 6-Deoxoteasterone + [Reduced NADPH---hemoprotein reductase] + Oxygen <=> 3-Dehydro-6-deoxoteasterone + [Oxidized NADPH---hemoprotein reductase] + 2 H2O (R12965, EC 1.14.19.79). Catalysed by 3beta,22alpha-dihydroxysteroid 3-dehydrogenase: 100258692.
- 3-epi-6-Deoxocathasterone => 6-Deoxotyphasterol. 3-epi-6-Deoxocathasterone + [Reduced NADPH---hemoprotein reductase] + Oxygen <=> 6-Deoxotyphasterol + [Oxidized NADPH---hemoprotein reductase] + H2O (R07792, EC 1.14.14.147). Catalysed by 3-epi-6-deoxocathasterone 23-monooxygenase: 100259060; 3-epi-6-deoxocathasterone 23-monooxygenase: 100259945.
- 6-Deoxotyphasterol => Typhasterol. 6-Deoxotyphasterol + 2 Oxygen + 2 [Reduced NADPH---hemoprotein reductase] <=> Typhasterol + 3 H2O + 2 [Oxidized NADPH---hemoprotein reductase] (R07458, EC 1.14.14.179). Catalysed by brassinosteroid 6-oxygenase: BR6OX1, 100257818, 100262943.
- Campestanol => 6-Deoxocathasterone. Campestanol + Oxygen + [Reduced NADPH---hemoprotein reductase] <=> 6-Deoxocathasterone + [Oxidized NADPH---hemoprotein reductase] + H2O (R07454, EC 1.14.14.178). Catalysed by steroid 22S-hydroxylase: 100241065; steroid 22S-hydroxylase: 100245690, 100257922.
- 6-Oxocampestanol => Cathasterone. 6-Oxocampestanol + Oxygen + NADPH <=> Cathasterone + NADP+ + H2O (R07430, EC 1.14.13.-). Catalysed by steroid 22S-hydroxylase: 100241065.
- Cathasterone => Teasterone. Cathasterone + Oxygen + Reduced acceptor <=> Teasterone + H2O + Acceptor (R07431, EC 1.14.-.-). Catalysed by 3-epi-6-deoxocathasterone 23-monooxygenase: 100259060; 3-epi-6-deoxocathasterone 23-monooxygenase: 100259945.
- Campest-4-en-3-one => (22S)-22-Hydroxycampest-4-en-3-one. Campest-4-en-3-one + Oxygen + [Reduced NADPH---hemoprotein reductase] <=> (22S)-22-Hydroxycampest-4-en-3-one + [Oxidized NADPH---hemoprotein reductase] + H2O (R07452, EC 1.14.14.178). Catalysed by steroid 22S-hydroxylase: 100241065; steroid 22S-hydroxylase: 100245690, 100257922.
- (22S)-22-Hydroxycampest-4-en-3-one => (22R,23R)-22,23-Dihydroxy-campest-4-en-3-one. (22S)-22-Hydroxycampest-4-en-3-one + [Reduced NADPH---hemoprotein reductase] + Oxygen <=> (22R,23R)-22,23-Dihydroxy-campest-4-en-3-one + [Oxidized NADPH---hemoprotein reductase] + H2O (R07787, EC 1.14.14.147). Catalysed by 3-epi-6-deoxocathasterone 23-monooxygenase: 100259060; 3-epi-6-deoxocathasterone 23-monooxygenase: 100259945.
- 22alpha-Hydroxy-campesterol => (22R,23R)-22,23-Dihydroxycampesterol. 22alpha-Hydroxy-campesterol + [Reduced NADPH---hemoprotein reductase] + Oxygen <=> (22R,23R)-22,23-Dihydroxycampesterol + [Oxidized NADPH---hemoprotein reductase] + H2O (R07786, EC 1.14.14.147). Catalysed by 3-epi-6-deoxocathasterone 23-monooxygenase: 100259060; 3-epi-6-deoxocathasterone 23-monooxygenase: 100259945.

This pathway is Brassinosteroid biosynthesis - Vitis vinifera (wine grape).
KEGG pathway vvi00905
Class: Metabolism > Metabolism of terpenoids and polyketides

Modules complete in this genome:
- Castasterone biosynthesis, plants, campesterol => castasterone (M00371)
